# Folate transport and metabolism - Pyrobaculum aerophilum
KEGG pathway pai04981
Organism: Pyrobaculum aerophilum (Prokaryotes > Archaea > Thermoproteota > Pyrobaculum)
The steps and any description are KEGG's general ones. This genome's genes are matched to them by orthology.
Class: Organismal Systems > Digestive system

## Genes
PAE2536: conserved hypothetical protein [K01934; EC 6.3.3.2]
PAE0798: serine hydroxymethyltransferase [K00600; EC 2.1.2.1]
